# Polyketide sugar unit biosynthesis - Caldilinea aerophila
KEGG pathway cap00523
Organism: Caldilinea aerophila (Prokaryotes > Bacteria > Chloroflexota > Caldilinea)
Genes are placed on KEGG's reference pathway by orthology. The organism may not use every step.
Class: Metabolism > Metabolism of terpenoids and polyketides

[dTDP-L-Rha biosynthesis, Glc-1P => dTDP-L-Rha (module M00793, complete in this genome)]
1. D-Glucose 1-phosphate => dTDP-glucose. dTTP + D-Glucose 1-phosphate <=> Diphosphate + dTDP-glucose (R02328, EC 2.7.7.24). Catalysed by glucose-1-phosphate thymidylyltransferase: rfbA (CLDAP_01250).
2. dTDP-glucose => dTDP-4-oxo-6-deoxy-D-glucose. dTDP-glucose <=> dTDP-4-oxo-6-deoxy-D-glucose + H2O (R06513, EC 4.2.1.46). Catalysed by dTDP-glucose 4,6-dehydratase: rmlB (CLDAP_01270), CLDAP_15490.
3. dTDP-4-oxo-6-deoxy-D-glucose <=> dTDP-4-dehydro-beta-L-rhamnose (R06514, EC 5.1.3.13). Catalysed by dTDP-4-dehydrorhamnose 3,5-epimerase: rfbC (CLDAP_37690).
4. dTDP-4-dehydro-beta-L-rhamnose => dTDP-L-rhamnose. dTDP-L-rhamnose + NADP+ <=> dTDP-4-dehydro-beta-L-rhamnose + NADPH + H+ (R02777, EC 1.1.1.133). Catalysed by dTDP-4-dehydrorhamnose reductase: rfbD (CLDAP_13100).

[Compounds on the reference map, across all species]
D-Glucose 1-phosphate; dTDP-4-dehydro-beta-L-rhamnose; dTDP-glucose; dTDP-6-deoxy-beta-L-talose; dTDP-L-rhamnose; dTDP-4-amino-4,6-dideoxy-D-glucose; dTDP-D-glucuronate; dTDP-3,4-dioxo-2,6-dideoxy-D-glucose; dTDP-D-fucose; dTDP-4-dimethylamino-4,6-dideoxy-5-C-methyl-D-allose; dTDP-4-oxo-5-C-methyl-L-rhamnose; dTDP-4-amino-4,6-dideoxy-5-C-methyl-D-allose; dTDP-4-oxo-6-deoxy-D-glucose; dTDP-3-oxo-6-deoxy-D-glucose; dTDP-3-oxo-4,6-dideoxy-D-glucose; dTDP-3-amino-3,4,6-trideoxy-D-glucose; dTDP-D-desosamine; dTDP-6-deoxy-D-allose; dTDP-3-methyl-4-oxo-2,6-dideoxy-L-allose; dTDP-L-mycarose; Maltol; dTDP-L-megosamine; dTDP-L-olivose; dTDP-L-oleandrose; dTDP-4-oxo-2,6-dideoxy-D-glucose; dTDP-3-amino-3,6-dideoxy-D-glucose; dTDP-4-oxo-6-deoxy-D-allose; dTDP-4-oxo-2,6-dideoxy-L-mannose; dTDP-4-oxo-2,6-dideoxy-D-allose; dTDP-D-mycaminose; dTDP-3-amino-2,3,6-trideoxy-4-keto-D-glucose; dTDP-5-dimethyl-L-lyxose; dTDP-3-oxo-2,6-dideoxy-D-glucose; dTDP-2,6-dideoxy-D-kanosamine; dTDP-D-angolosamine; dTDP-4-oxo-2,3,6-trideoxy-D-glucose; dTDP-4-amino-2,3,4,6-tetradeoxy-D-glucose; dTDP-D-forosamine; dTDP-3-methyl-4-oxo-2,6-dideoxy-D-glucose; dTDP-3-amino-3,6-dideoxy-alpha-D-galactopyranose; dTDP-3-dimethylamino-3,6-dideoxy-alpha-D-galactopyranose; dTDP-3-dehydro-6-deoxy-alpha-D-galactopyranose; dTDP-3-acetamido-3,6-dideoxy-alpha-D-galactopyranose; dTDP-alpha-D-fucofuranose; dTDP-3-O-methyl-4-oxo-2,6-dideoxy-L-mannose; dTDP-3-N,N-dimethylamino-2,3,6-trideoxy-4-keto-D-glucose; dTDP-3-N,N-dimethylamino-4-oxo-2,3,6-trideoxy-L-allose; dTDP-4-hydroxyamino-4,6-dideoxy-alpha-D-glucose; dTDP-4-deoxy-4-thio-alpha-D-digitoxose; dTDP-3-O-methyl-beta-L-rhamnose; dTDP-4-oxo-alpha-D-xylose; dTDP-4-oxo-2-deoxy-alpha-D-pentos-2-ene; dTDP-4-oxo-2-deoxy-beta-L-xylose; dTDP-4-amino-2,4-dideoxy-beta-L-xylose; dTDP-4-methylamino-2,4-dideoxy-beta-L-xylose; dTDP-4-ethylamino-3-O-methyl-2,4-dideoxy-L-threo-pentopyranose; dTDP-3-methyl-4-oxo-alpha-D-ribopyranose; dTDP-madurosamine

[Modules complete in this genome]
* dTDP-L-Rha biosynthesis, Glc-1P => dTDP-L-Rha (M00793)

[Related pathways]
* Novobiocin biosynthesis; Amino sugar and nucleotide sugar metabolism; Streptomycin biosynthesis
